L-arginine degradation III (arginine decarboxylase/agmatinase pathway)

Organism: Rhodobacter sphaeroides 2.4.1
Source: GCF_000012905Cyc 28.1 (computationally predicted pathway/genome database)

Identifier: PWY0-823
Pathway class: L-arginine Degradation
Evidence: computational

Reactions in order:
1. H+ + L-arginine => CO2 + agmatine (EC 4.1.1.19; ARGDECARBOX-RXN)
   no enzyme is linked to this step in the database
2. H2O + agmatine => urea + putrescine (EC 3.5.3.11; AGMATIN-RXN)
   enzyme: agmatinase, encoded by speB1 (RSP_3743), RSP_2909

Genes (2): speB1, RSP_2909
